Sphingolipid metabolism in unclassified Clostridiales 5 (metagenomic species pangenome msp_0761)
Subsystem of Gut microbiome atlas model msp_0761, a genome-scale metabolic model of unclassified Clostridiales 5 (metagenomic species pangenome msp_0761). It holds 6 reactions.
The model file names no subsystems; reactions are grouped by the subsystem or pathway that their identifiers have in BiGG, VMH, KEGG or MetaCyc, so a group may be only a fragment of its pathway.

reaction | equation | compartment | EC | gene rule | PMID
Sphingomyelin cholinephosphohydrolase | H2O + Sphingomyelin → Ceramide + Phosphocholine | cytosol | 3.1.4.12 | - | -
beta-D-Galactosyl-1,4-beta-D-glucosylceramide galactohydrolase | H2O + LacCer → beta D-Galactose + Glucocerebroside | cytosol | 3.2.1.23 | - | -
D-Glucosyl-N-acylsphingosine glucohydrolase | H2O + Glucocerebroside → D-Glucose + Ceramide | cytosol | 3.2.1.45 | - | -
Acylneuraminyl hydrolase | H2O + GM4 → Neu5Ac + Cerebroside | cytosol | 3.2.1.18 | - | -
beta-D-Galactosyl-1,4-beta-D-glucosylceramide galactohydrolase | H2O + LacCer → Galactose + Glucocerebroside | cytosol | 3.2.1.23 | - | -
Digalactosylceramide galactohydrolase | H2O + Digalactosylceramide → Galactose + Cerebroside | cytosol | 3.2.1.22 | - | -